L-arginine biosynthesis in Bradyrhizobium jicamae

Class: Amino-acid biosynthesis. Proteins placed by automatic annotation (unreviewed entries).

Sub-pathway: N(2)-acetyl-L-ornithine from L-glutamate
Step 1 of 4: amino-acid N-acetyltransferase (EC 2.3.1.1); glutamate N-acetyltransferase (EC 2.3.1.35). Genes: argJ (CQ12_18115, A0A0R3KFD0)
  L-glutamate + acetyl-CoA = N-acetyl-L-glutamate + CoA + H(+) [RHEA:24292]
  N(2)-acetyl-L-ornithine + L-glutamate = N-acetyl-L-glutamate + L-ornithine [RHEA:15349]
Step 2 of 4: acetylglutamate kinase (EC 2.7.2.8). Genes: argB (CQ12_09075, A0A0R3KLL2)
  N-acetyl-L-glutamate + ATP = N-acetyl-L-glutamyl 5-phosphate + ADP [RHEA:14629]
Step 3 of 4: N-acetyl-gamma-glutamyl-phosphate reductase (EC 1.2.1.38). Genes: argC (CQ12_14105, A0A0R3LP40), argC (CQ12_14100, A0A0R3LP64)
  N-acetyl-L-glutamate 5-semialdehyde + phosphate + NADP(+) = N-acetyl-L-glutamyl 5-phosphate + NADPH + H(+) [RHEA:21588]
Step 4 of 4: acetylornithine transaminase (EC 2.6.1.11). Genes: argD (CQ12_01105, A0A0R3KP74), argD (CQ12_38250, A0A0R3LU92)
  N(2)-acetyl-L-ornithine + 2-oxoglutarate = N-acetyl-L-glutamate 5-semialdehyde + L-glutamate [RHEA:18049]

Sub-pathway: carbamoyl phosphate from bicarbonate
Step 1 of 1: carbamoyl-phosphate synthase (glutamine-hydrolyzing) (EC 6.3.5.5). Genes: carA (CQ12_26855, A0A0R3LTI9)
  hydrogencarbonate + L-glutamine + 2 ATP + H2O = carbamoyl phosphate + L-glutamate + 2 ADP + phosphate + 2 H(+) [RHEA:18633]
  L-glutamine + H2O = L-glutamate + NH4(+) [RHEA:15889]
Step 1 of 1: carbamoyl-phosphate synthase (glutamine-hydrolyzing) (EC 6.3.5.5); carbamoyl-phosphate synthase (ammonia) (EC 6.3.4.16). Genes: carB (CQ12_26780, A0A0R3LM40)
  hydrogencarbonate + L-glutamine + 2 ATP + H2O = carbamoyl phosphate + L-glutamate + 2 ADP + phosphate + 2 H(+) [RHEA:18633]
  hydrogencarbonate + NH4(+) + 2 ATP = carbamoyl phosphate + 2 ADP + phosphate + 2 H(+) [RHEA:18029]

Sub-pathway: L-arginine from L-ornithine and carbamoyl phosphate
Step 2 of 3: argininosuccinate synthase (EC 6.3.4.5). Genes: argG (CQ12_39165, A0A0R3LYS8)
  L-citrulline + L-aspartate + ATP = 2-(N(omega)-L-arginino)succinate + AMP + diphosphate + H(+) [RHEA:10932]
Step 3 of 3: argininosuccinate lyase (EC 4.3.2.1). Genes: argH (CQ12_24765, A0A0R3LH02)
  2-(N(omega)-L-arginino)succinate = fumarate + L-arginine [RHEA:24020]
